One subsystem of KBase model GCF_000013185.1, a genome-scale metabolic model of Baumannia cicadellinicola str. Hc (Homalodisca coagulata): 51 reactions and 8 genes.
The model file names no subsystems; reactions are grouped by the subsystem or pathway that their identifiers have in BiGG, VMH, KEGG or MetaCyc, so a group may be only a fragment of its pathway.

1. sn-Glycerol-3-phosphate:NADP+ 2-oxidoreductase, EC 1.1.1.94
   NADP + Glycerol-3-phosphate <-> NADPH + H+ + Glycerone-phosphate  (cytosol)
   Genes: BCI_RS00850

2. sn-Glycerol-3-phosphate:NAD+ 2-oxidoreductase, EC 1.1.1.8, 1.1.1.94
   NAD + Glycerol-3-phosphate <-> NADH + H+ + Glycerone-phosphate  (cytosol)
   Genes: BCI_RS00850

3. glycerol-3-phosphate acyltransferase (C18:0), EC 2.3.1.15
   H+ + Glycerol-3-phosphate + Octadecanoyl-ACP -> ACP + 1-octadecanoyl-sn-glycerol 3-phosphate  (cytosol)
   Genes: BCI_RS00100

4. 1-octadecanoyl-sn-glycerol 3-phosphate O-acyltransferase (n-C18:0), EC 2.3.1.51
   2 H+ + Octadecanoyl-ACP + 1-octadecanoyl-sn-glycerol 3-phosphate -> ACP + 1,2-dioctadecanoyl-sn-glycerol 3-phosphate  (cytosol)
   Genes: BCI_RS03090

5. CDP-diacylglycerol synthetase (n-C18:0), EC 2.7.7.41
   CTP + 1,2-dioctadecanoyl-sn-glycerol 3-phosphate <-> PPi + H+ + CDP-1,2-dioctadecanoylglycerol  (cytosol)
   Genes: BCI_RS02645

6. Phosphatidylserine syntase (n-C18:0), EC 2.7.8.8
   L-Serine + CDP-1,2-dioctadecanoylglycerol -> CMP + 2 H+ + phosphatidylserine dioctadecanoyl  (cytosol)
   Genes: BCI_RS00125

7. Phosphatidylserine decarboxylase (n-C18:0), EC 4.1.1.65
   2 H+ + phosphatidylserine dioctadecanoyl <-> CO2 + phosphatidylethanolamine dioctadecanoyl  (cytosol)
   Genes: BCI_RS02905

8. Phosphatidylglycerol synthase (n-C18:0), EC 2.7.8.5
   Glycerol-3-phosphate + CDP-1,2-dioctadecanoylglycerol <-> CMP + Phosphatidylglycerophosphate dioctadecanoyl  (cytosol)
   Genes: BCI_RS01180

9. phosphatidylglycerol phosphate phosphatase (n-C18:0), EC 3.1.3.27
   H2O + Phosphatidylglycerophosphate dioctadecanoyl -> Phosphate + H+ + Phosphatidylglycerol dioctadecanoyl  (cytosol)
   Genes: BCI_RS02995

10. glycerol-3-phosphate acyltransferase (C12:0), EC 2.3.1.15
   Glycerol-3-phosphate + Dodecanoyl-ACP -> ACP + 1-dodecanoyl-sn-glycerol 3-phosphate  (cytosol)
   Genes: BCI_RS00100

11. 1-tetradecanoyl-sn-glycerol 3-phosphate O-acyltransferase (n-C12:0), EC 2.3.1.51
   H+ + Dodecanoyl-ACP + 1-dodecanoyl-sn-glycerol 3-phosphate -> ACP + 1,2-didodecanoyl-sn-glycerol 3-phosphate  (cytosol)
   Genes: BCI_RS03090

12. CDP-diacylglycerol synthetase (n-C12:0), EC 2.7.7.41
   CTP + 1,2-didodecanoyl-sn-glycerol 3-phosphate <-> PPi + H+ + CDP-1,2-didodecanoylglycerol  (cytosol)
   Genes: BCI_RS02645

13. Phosphatidylserine syntase (n-C12:0), EC 2.7.8.8
   L-Serine + CDP-1,2-didodecanoylglycerol -> CMP + 2 H+ + phosphatidylserine didodecanoyl  (cytosol)
   Genes: BCI_RS00125

14. Phosphatidylserine decarboxylase (n-C12:0), EC 4.1.1.65
   2 H+ + phosphatidylserine didodecanoyl <-> CO2 + phosphatidylethanolamine didodecanoyl  (cytosol)
   Genes: BCI_RS02905

15. Phosphatidylglycerol synthase (n-C12:0), EC 2.7.8.5
   Glycerol-3-phosphate + CDP-1,2-didodecanoylglycerol <-> CMP + Phosphatidylglycerophosphate didodecanoyl  (cytosol)
   Genes: BCI_RS01180

16. phosphatidylglycerol phosphate phosphatase (n-C14:0), EC 3.1.3.27
   H2O + Phosphatidylglycerophosphate didodecanoyl -> Phosphate + H+ + Phosphatidylglycerol didodecanoyl  (cytosol)
   Genes: BCI_RS02995

17. glycerol-3-phosphate acyltransferase (C14:0), EC 2.3.1.15
   Glycerol-3-phosphate + Myristoyl-ACP -> ACP + 1-tetradecanoyl-sn-glycerol 3-phosphate  (cytosol)
   Genes: BCI_RS00100

18. 1-tetradecanoyl-sn-glycerol 3-phosphate O-acyltransferase (n-C14:0), EC 2.3.1.51
   H+ + Myristoyl-ACP + 1-tetradecanoyl-sn-glycerol 3-phosphate -> ACP + 1,2-ditetradecanoyl-sn-glycerol 3-phosphate  (cytosol)
   Genes: BCI_RS03090

19. CDP-diacylglycerol synthetase (n-C14:0), EC 2.7.7.41
   CTP + 1,2-ditetradecanoyl-sn-glycerol 3-phosphate <-> PPi + H+ + CDP-1,2-ditetradecanoylglycerol  (cytosol)
   Genes: BCI_RS02645

20. Phosphatidylserine syntase (n-C14:0), EC 2.7.8.8
   L-Serine + CDP-1,2-ditetradecanoylglycerol -> CMP + 2 H+ + phosphatidylserine ditetradecanoyl  (cytosol)
   Genes: BCI_RS00125

21. Phosphatidylserine decarboxylase (n-C14:0), EC 4.1.1.65
   2 H+ + phosphatidylserine ditetradecanoyl <-> CO2 + phosphatidylethanolamine ditetradecanoyl  (cytosol)
   Genes: BCI_RS02905

22. Phosphatidylglycerol synthase (n-C14:0), EC 2.7.8.5
   Glycerol-3-phosphate + CDP-1,2-ditetradecanoylglycerol <-> CMP + Phosphatidylglycerophosphate ditetradecanoyl  (cytosol)
   Genes: BCI_RS01180

23. phosphatidylglycerol phosphate phosphatase (n-C14:0), EC 3.1.3.27
   H2O + Phosphatidylglycerophosphate ditetradecanoyl -> Phosphate + H+ + Phosphatidylglycerol ditetradecanoyl  (cytosol)
   Genes: BCI_RS02995

24. glycerol-3-phosphate acyltransferase (C18:1), EC 2.3.1.15
   2 H+ + Glycerol-3-phosphate + Octadecenoyl-ACP -> ACP + 1-octadec-11-enoyl-sn-glycerol 3-phosphate  (cytosol)
   Genes: BCI_RS00100

25. 1-octadec-7-enoyl-sn-glycerol 3-phosphate O-acyltransferase (n-C18:1), EC 2.3.1.51
   H+ + Octadecenoyl-ACP + 1-octadec-11-enoyl-sn-glycerol 3-phosphate -> ACP + 1,2-dioctadec-11-enoyl-sn-glycerol 3-phosphate  (cytosol)
   Genes: BCI_RS03090

26. CDP-diacylglycerol synthetase (n-C18:1), EC 2.7.7.41
   CTP + 1,2-dioctadec-11-enoyl-sn-glycerol 3-phosphate <-> PPi + H+ + CDP-1,2-dioctadec-11-enoylglycerol  (cytosol)
   Genes: BCI_RS02645

27. Phosphatidylglycerol synthase (n-C18:1), EC 2.7.8.5
   Glycerol-3-phosphate + CDP-1,2-dioctadec-11-enoylglycerol <-> CMP + Phosphatidylglycerophosphate dioctadec-11-enoyl  (cytosol)
   Genes: BCI_RS01180

28. phosphatidylglycerol phosphate phosphatase (n-C18:1), EC 3.1.3.27
   H2O + Phosphatidylglycerophosphate dioctadec-11-enoyl -> Phosphate + H+ + Phosphatidylglycerol dioctadec-11-enoyl  (cytosol)
   Genes: BCI_RS02995

29. Phosphatidylserine syntase (n-C18:1), EC 2.7.8.8
   L-Serine + CDP-1,2-dioctadec-11-enoylglycerol -> CMP + 2 H+ + phosphatidylserine dioctadec-11-enoyl  (cytosol)
   Genes: BCI_RS00125

30. Phosphatidylserine decarboxylase (n-C18:1), EC 4.1.1.65
   2 H+ + phosphatidylserine dioctadec-11-enoyl <-> CO2 + phosphatidylethanolamine dioctadec-11-enoyl  (cytosol)
   Genes: BCI_RS02905

31. glycerol-3-phosphate acyltransferase (C14:1), EC 2.3.1.15
   2 H+ + Glycerol-3-phosphate + Tetradecenoyl-ACP -> ACP + 1-tetradec-7-enoyl-sn-glycerol 3-phosphate  (cytosol)
   Genes: BCI_RS00100

32. 1-tetradec-7-enoyl-sn-glycerol 3-phosphate O-acyltransferase (n-C14:1), EC 2.3.1.51
   H+ + Tetradecenoyl-ACP + 1-tetradec-7-enoyl-sn-glycerol 3-phosphate -> ACP + 1,2-ditetradec-7-enoyl-sn-glycerol 3-phosphate  (cytosol)
   Genes: BCI_RS03090

33. CDP-diacylglycerol synthetase (n-C14:1), EC 2.7.7.41
   CTP + 1,2-ditetradec-7-enoyl-sn-glycerol 3-phosphate <-> PPi + H+ + CDP-1,2-ditetradec-7-enoylglycerol  (cytosol)
   Genes: BCI_RS02645

34. Phosphatidylglycerol synthase (n-C14:1), EC 2.7.8.5
   Glycerol-3-phosphate + CDP-1,2-ditetradec-7-enoylglycerol <-> CMP + Phosphatidylglycerophosphate ditetradec-7-enoyl  (cytosol)
   Genes: BCI_RS01180

35. phosphatidylglycerol phosphate phosphatase (n-C14:1), EC 3.1.3.27
   H2O + Phosphatidylglycerophosphate ditetradec-7-enoyl -> Phosphate + H+ + Phosphatidylglycerol ditetradec-7-enoyl  (cytosol)
   Genes: BCI_RS02995

36. Phosphatidylserine syntase (n-C14:1), EC 2.7.8.8
   L-Serine + CDP-1,2-ditetradec-7-enoylglycerol -> CMP + 2 H+ + phosphatidylserine ditetradec-7-enoyl  (cytosol)
   Genes: BCI_RS00125

37. Phosphatidylserine decarboxylase (n-C14:1), EC 4.1.1.65
   2 H+ + phosphatidylserine ditetradec-7-enoyl <-> CO2 + phosphatidylethanolamine ditetradec-7-enoyl  (cytosol)
   Genes: BCI_RS02905

38. glycerol-3-phosphate acyltransferase (C16:1), EC 2.3.1.15
   2 H+ + Glycerol-3-phosphate + Hexadecenoyl-ACP -> ACP + 1-hexadec-9-enoyl-sn-glycerol 3-phosphate  (cytosol)
   Genes: BCI_RS00100

39. 1-hexadec-7-enoyl-sn-glycerol 3-phosphate O-acyltransferase (n-C16:1), EC 2.3.1.51
   H+ + Hexadecenoyl-ACP + 1-hexadec-9-enoyl-sn-glycerol 3-phosphate -> ACP + 1,2-dihexadec-9-enoyl-sn-glycerol 3-phosphate  (cytosol)
   Genes: BCI_RS03090

40. CDP-diacylglycerol synthetase (n-C16:1), EC 2.7.7.41
   CTP + 1,2-dihexadec-9-enoyl-sn-glycerol 3-phosphate <-> PPi + H+ + CDP-1,2-dihexadec-9-enoylglycerol  (cytosol)
   Genes: BCI_RS02645

41. Phosphatidylserine syntase (n-C16:1), EC 2.7.8.8
   L-Serine + CDP-1,2-dihexadec-9-enoylglycerol -> CMP + 2 H+ + phosphatidylserine dihexadec-9-enoyl  (cytosol)
   Genes: BCI_RS00125

42. Phosphatidylserine decarboxylase (n-C16:1), EC 4.1.1.65
   2 H+ + phosphatidylserine dihexadec-9-enoyl <-> CO2 + phosphatidylethanolamine dihexadec-9enoyl  (cytosol)
   Genes: BCI_RS02905

43. Phosphatidylglycerol synthase (n-C16:1), EC 2.7.8.5
   Glycerol-3-phosphate + CDP-1,2-dihexadec-9-enoylglycerol <-> CMP + Phosphatidylglycerophosphate dihexadec-9-enoyl  (cytosol)
   Genes: BCI_RS01180

44. phosphatidylglycerol phosphate phosphatase (n-C16:1), EC 3.1.3.27
   H2O + Phosphatidylglycerophosphate dihexadec-9-enoyl -> Phosphate + H+ + Phosphatidylglycerol dihexadec-9-enoyl  (cytosol)
   Genes: BCI_RS02995

45. glycerol-3-phosphate acyltransferase (C16:0), EC 2.3.1.15
   2 H+ + Glycerol-3-phosphate + Palmitoyl-ACP -> ACP + 1-hexadecanoyl-sn-glycerol 3-phosphate  (cytosol)
   Genes: BCI_RS00100

46. 1-hexadecanoyl-sn-glycerol 3-phosphate O-acyltransferase (n-C16:0), EC 2.3.1.51
   H+ + Palmitoyl-ACP + 1-hexadecanoyl-sn-glycerol 3-phosphate -> ACP + 1,2-dihexadecanoyl-sn-glycerol 3-phosphate  (cytosol)
   Genes: BCI_RS03090

47. CDP-diacylglycerol synthetase (n-C16:0), EC 2.7.7.41
   CTP + 1,2-dihexadecanoyl-sn-glycerol 3-phosphate <-> PPi + H+ + CDP-1,2-dihexadecanoylglycerol  (cytosol)
   Genes: BCI_RS02645

48. Phosphatidylglycerol synthase (n-C16:0), EC 2.7.8.5
   Glycerol-3-phosphate + CDP-1,2-dihexadecanoylglycerol <-> CMP + Phosphatidylglycerophosphate dihexadecanoyl  (cytosol)
   Genes: BCI_RS01180

49. phosphatidylglycerol phosphate phosphatase (n-C16:0), EC 3.1.3.27
   H2O + Phosphatidylglycerophosphate dihexadecanoyl -> Phosphate + H+ + Phosphatidylglycerol dihexadecanoyl  (cytosol)
   Genes: BCI_RS02995

50. Phosphatidylserine syntase (n-C16:0), EC 2.7.8.8
   L-Serine + CDP-1,2-dihexadecanoylglycerol -> CMP + 2 H+ + phosphatidylserine dihexadecanoyl  (cytosol)
   Genes: BCI_RS00125

51. Phosphatidylserine decarboxylase (n-C16:0), EC 4.1.1.65
   2 H+ + phosphatidylserine dihexadecanoyl <-> CO2 + phosphatidylethanolamine dihexadecanoyl  (cytosol)
   Genes: BCI_RS02905

Genes: BCI_RS03090, BCI_RS02645, BCI_RS00125, BCI_RS02905, BCI_RS02995, BCI_RS00850, BCI_RS00100, BCI_RS01180

Subsystem: Glycerophospholipid metabolism